MapMan bin: RNA biosynthesis > RNA polymerase II-dependent transcription > transcription co-activation > MEDIATOR complex
Species: Brassica napus
Database: MapMan bin assignment (PLAZA 5.0)
Identifier: 15.3.4.4
Parent bin: RNA biosynthesis > RNA polymerase II-dependent transcription > transcription co-activation
Child terms with annotated genes: RNA biosynthesis > RNA polymerase II-dependent transcription > transcription co-activation > MEDIATOR complex > head module (35); RNA biosynthesis > RNA polymerase II-dependent transcription > transcription co-activation > MEDIATOR complex > middle module (29); RNA biosynthesis > RNA polymerase II-dependent transcription > transcription co-activation > MEDIATOR complex > tail module (36); RNA biosynthesis > RNA polymerase II-dependent transcription > transcription co-activation > MEDIATOR complex > regulatory kinase module (16); RNA biosynthesis > RNA polymerase II-dependent transcription > transcription co-activation > MEDIATOR complex > other components (16)

RNA biosynthesis > RNA polymerase II-dependent transcription > transcription co-activation > MEDIATOR complex > head module (35):
C09p75160, A06p12360, C09p56820, C03p11480, A03p05470, A10p25570, C03p62960, BNapus_Darmor_BZH_scaffold_133p00040, A05p27250, C05p42110, A09p08280, C05p14630, A03p09900, C04p51430, A07p18760, A06p30110, A01p32510, A10p20230, A06p43310, A05p44570, C09p64660, C04p23290, C08p34050, BNapus_Darmor_BZH_scaffold_119p00050, C07p33640,
C09p09360, A09p24080, BNapus_Darmor_BZH_scaffold_97p00380, A09p45940, A04p16850, C09p24010, C08p28130, C03p06380, C04p14790, C09p30960

RNA biosynthesis > RNA polymerase II-dependent transcription > transcription co-activation > MEDIATOR complex > middle module (29):
- A02p05910
- A02p25250
- A03p00930
- A05p17670
- A05p31460
- A06p38190
- A07p00860
- A07p10460
- A07p13030
- A08p01030
- A09p26100
- A09p40080
- A10p32710
- A10p32880
- BNapus_Darmor_BZH_scaffold_38p01960
- C02p00910
- C02p40060
- C03p01200
- C03p92210
- C05p24330
- C05p45820
- C05p45830
- C06p15780
- C07p16100
- C07p19480
- C09p33120
- C09p56130
- C09p73550
- C09p73810

RNA biosynthesis > RNA polymerase II-dependent transcription > transcription co-activation > MEDIATOR complex > tail module (36):
- A05p39800
- A08p33240
- A03p36220
- A09p41530
- A09p04130
- C08p44780
- C08p17290
- A09p25980
- C01p40150
- C07p38400
- A08p31500
- A01p31500
- A09p61210
- C09p32950
- C07p13680
- C05p62540
- C09p04340
- C08p14950
- BNapus_Darmor_BZH_scaffold_188p00090
- C07p20490
- A06p39790
- C05p58840
- C09p04350
- A05p42820
- C05p14010
- C03p43860
- C02p55940
- C05p13980
- A02p36890
- A06p11780
- A07p08820
- A05p00020
- A07p13940
- C04p00340
- C05p22460
- A09p04140

RNA biosynthesis > RNA polymerase II-dependent transcription > transcription co-activation > MEDIATOR complex > regulatory kinase module (16):
- A09p00470
- A02p37650
- A06p00260
- A03p32180
- C07p39300
- A09p08370
- C02p56750
- C06p15980
- C09p00390
- A02p37660
- A05p17530
- C09p09450
- C06p10270
- C02p56740
- C03p39210
- A06p39040

RNA biosynthesis > RNA polymerase II-dependent transcription > transcription co-activation > MEDIATOR complex > other components (16):
- C06p02790
- C05p57310
- A08p27060
- C03p72840
- A03p36800
- C03p44510
- A09p39560
- C05p24920
- A03p02180
- A08p10580
- C09p71560
- C03p02510
- A05p38410
- A10p31030
- C02p02180
- BNapus_Darmor_BZH_scaffold_273p00080
